A KEGG organism pathway
Organism: Clostridium carboxidivorans (Prokaryotes > Bacteria > Clostridia > Clostridium)
Projected from a reference pathway through KEGG orthologs, so not all of it need apply to this organism.

Reaction sequence 1:
(1) L-Aspartate => Iminoaspartate. L-Aspartate + Oxygen <=> Iminoaspartate + Hydrogen peroxide (R00481, EC 1.4.3.16). Catalysed by L-aspartate oxidase: Ccar_15080.
(2) Iminoaspartate => Quinolinate. Quinolinate + 2 H2O + Orthophosphate <=> Iminoaspartate + Glycerone phosphate (R04292, EC 2.5.1.72). Catalysed by quinolinate synthase: Ccar_15075.
(3) Quinolinate => Nicotinate D-ribonucleotide. Nicotinate D-ribonucleotide + Diphosphate + CO2 <=> Quinolinate + 5-Phospho-alpha-D-ribose 1-diphosphate (R03348, EC 2.4.2.19). Catalysed by nicotinate-nucleotide pyrophosphorylase (carboxylating): Ccar_15085.
(4) Nicotinate D-ribonucleotide <=> Deamino-NAD+. ATP + Nicotinate D-ribonucleotide <=> Diphosphate + Deamino-NAD+ (R03005, EC 2.7.7.18). Catalysed by nicotinate-nucleotide adenylyltransferase: Ccar_15900.
(5) Deamino-NAD+ => NAD+. ATP + Deamino-NAD+ + L-Glutamine + H2O <=> AMP + Diphosphate + NAD+ + L-Glutamate (R00257, EC 6.3.5.1). Catalysed by NAD+ synthase (glutamine-hydrolysing): Ccar_23145.

Further reactions:
- Nicotinate D-ribonucleotide <=> Nicotinate. Nicotinate D-ribonucleotide + Diphosphate + ADP + Orthophosphate <=> Nicotinate + 5-Phospho-alpha-D-ribose 1-diphosphate + ATP + H2O + H+ (R01724, EC 6.3.4.21). Catalysed by nicotinate phosphoribosyltransferase: Ccar_02440.
- Nicotinate D-ribonucleotide => Nicotinate D-ribonucleoside. Nicotinate D-ribonucleotide + H2O <=> Nicotinate D-ribonucleoside + Orthophosphate (R03346, EC 3.1.3.5). Catalysed by 5'/3'-nucleotidase: Ccar_23280; 2',3'-cyclic-nucleotide 2'-phosphodiesterase / 3'-nucleotidase / 5'-nucleotidase: Ccar_23420.
- Nicotinate D-ribonucleoside <=> Nicotinate. Nicotinate D-ribonucleoside + Orthophosphate <=> Nicotinate + alpha-D-Ribose 1-phosphate + H+ (R02295, EC 2.4.2.1). Catalysed by purine-nucleoside phosphorylase: Ccar_18700.
- Deamino-NAD+ => Nicotinate D-ribonucleotide. Deamino-NAD+ + H2O <=> AMP + Nicotinate D-ribonucleotide (R03004, EC 3.6.1.22). Catalysed by NAD+ diphosphatase: Ccar_09955, Ccar_20950.
- Nicotinamide => Nicotinate. Nicotinamide + H2O <=> Nicotinate + Ammonia (R01268, EC 3.5.1.19). Catalysed by nicotinamidase/pyrazinamidase: Ccar_16935.
- NAD+ => Nicotinamide D-ribonucleotide. NAD+ + H2O <=> AMP + Nicotinamide D-ribonucleotide (R00103, EC 3.6.1.22). Catalysed by NAD+ diphosphatase: Ccar_09955, Ccar_20950.
- Nicotinamide D-ribonucleotide <=> NAD+. ATP + Nicotinamide D-ribonucleotide <=> Diphosphate + NAD+ (R00137, EC 2.7.7.18). Catalysed by nicotinate-nucleotide adenylyltransferase: Ccar_15900.
- NAD+ => NADP+. ATP + NAD+ <=> ADP + NADP+ (R00104, EC 2.7.1.23). Catalysed by NAD+ kinase: Ccar_25650.
- NAD+ => Nicotinamide. NAD+ + Histone N6-acetyl-L-lysine + H2O <=> Nicotinamide + Histone-L-lysine + O-Acetyl-ADP-ribose + H+ (R10633, EC 2.3.1.286). Catalysed by NAD-dependent protein deacetylase/lipoamidase: Ccar_21080.
- NAD+ => Nicotinamide. NAD+ + Protein N6-acetyl-L-lysine + H2O <=> Nicotinamide + Protein lysine + O-Acetyl-ADP-ribose + H+ (R10634, EC 2.3.1.286). Catalysed by NAD-dependent protein deacetylase/lipoamidase: Ccar_21080.
- Nicotinamide D-ribonucleotide <=> Nicotinamide. Nicotinamide D-ribonucleotide + Diphosphate <=> Nicotinamide + 5-Phospho-alpha-D-ribose 1-diphosphate (R01271, EC 2.4.2.12). Catalysed by nicotinamide phosphoribosyltransferase: Ccar_01695.
- Nicotinamide D-ribonucleotide => Nicotinamide-beta-riboside. Nicotinamide D-ribonucleotide + H2O <=> Nicotinamide-beta-riboside + Orthophosphate (R02323, EC 3.1.3.5). Catalysed by 5'/3'-nucleotidase: Ccar_23280; 2',3'-cyclic-nucleotide 2'-phosphodiesterase / 3'-nucleotidase / 5'-nucleotidase: Ccar_23420.
- Nicotinamide-beta-riboside <=> Nicotinamide. Nicotinamide-beta-riboside + Orthophosphate <=> Nicotinamide + alpha-D-Ribose 1-phosphate (R02294, EC 2.4.2.1). Catalysed by purine-nucleoside phosphorylase: Ccar_18700.

This pathway is Nicotinate and nicotinamide metabolism - Clostridium carboxidivorans.
KEGG pathway cck00760
Class: Metabolism > Metabolism of cofactors and vitamins

Modules complete in this genome:
- NAD biosynthesis, aspartate => quinolinate => NAD (M00115)
